Organism: Enterococcus caccae ATCC BAA-1240. Proteins placed by automatic annotation (unreviewed entries).

Sub-pathway: formate from pyruvate
Step 1 of 1: formate C-acetyltransferase (EC 2.3.1.54). Genes: UC7_02414 (R3WRB6)
  formate + acetyl-CoA = pyruvate + CoA [RHEA:11844]

Pathway: pyruvate fermentation (fermentation) in Enterococcus caccae ATCC BAA-1240.
